Organism: Acetobacter orleanensis. Proteins placed by automatic annotation (unreviewed entries).

Sub-pathway: menaquinol from 1,4-dihydroxy-2-naphthoate
Step 2 of 2: demethylmenaquinone methyltransferase (EC 2.1.1.163); 2-methoxy-6-polyprenyl-1,4-benzoquinol methylase (EC 2.1.1.201). Genes: ubiE (AOR01nite_00530, A0A4Y3TH27)
  a 2-demethylmenaquinol + S-adenosyl-L-methionine = a menaquinol + S-adenosyl-L-homocysteine + H(+) [RHEA:42640]
  a 2-methoxy-6-(all-trans-polyprenyl)benzene-1,4-diol + S-adenosyl-L-methionine = a 5-methoxy-2-methyl-3-(all-trans-polyprenyl)benzene-1,4-diol + S-adenosyl-L-homocysteine + H(+) [RHEA:28286]

Pathway: menaquinone biosynthesis (quinol/quinone metabolism) in Acetobacter orleanensis.
